Protein export - Charadrius vociferus (killdeer)
KEGG pathway cvf03060
Organism: Charadrius vociferus (killdeer) (Eukaryotes > Animals > Birds > other Neoaves)
Projected from a reference pathway through KEGG orthologs, so not all of it need apply to this organism.
Class: Genetic Information Processing > Folding, sorting and degradation

The protein export is the active transport of proteins from the cytoplasm to the exterior of the cell, or to the periplasmic compartment in Gram-negative bacteria. The sec dependent pathway is the general protein export system that transports newly synthesized proteins into or across the cell membrane. The translocation channel is formed from a conserved trimeric membrane protein complex, called the Sec61/SecY complex. The twin-arginine translocation (Tat) pathway is another protein transport system that transports folded proteins in bacteria, archaea, and chloroplasts. Many Tat systems comprise three functionally different membrane proteins, TatA, TatB, and TatC, but TatA and TatE seem to have overlapping functions, with TatA having by far the more important role.

Genes
  SRP54 (104288181): signal recognition particle 54 kDa protein isoform X1 [K03106; EC 3.6.5.4]
  SEC61A2 (104284651): LOW QUALITY PROTEIN: protein transport protein Sec61 subunit alpha isoform 2 [K10956]
  SEC61A1 (104290735): protein transport protein Sec61 subunit alpha isoform 1 [K10956]
  SEC61B (104287207): protein transport protein Sec61 subunit beta [K09481]
  SEC61G (104290328): protein transport protein Sec61 subunit gamma [K07342]
  SEC62 (104285917): translocation protein SEC62 [K12275]
  SEC63 (104294277): translocation protein SEC63 homolog [K09540]
  HSPA5 (104292935): 78 kDa glucose-regulated protein [K09490; EC 5.6.1.10]
  SRP9 (104294686): signal recognition particle 9 kDa protein [K03109]
  SRP14 (104285099): signal recognition particle 14 kDa protein [K03104]
  SRP72 (104294172): signal recognition particle subunit SRP72 [K03108]
  SRP68 (104295934): signal recognition particle subunit SRP68 [K03107]
  SRP19 (104294246): signal recognition particle 19 kDa protein [K03105]
  SRPRA (104291580): signal recognition particle receptor subunit alpha [K13431]
  GET4 (104287140): Golgi to ER traffic protein 4 homolog [K23387]
  SGTA (104285116): small glutamine-rich tetratricopeptide repeat-containing protein alpha [K16365]
  GET1 (104292017): tail-anchored protein insertion receptor WRB [K22384]
  TMEM208 (104294820): transmembrane protein 208 [K27164]
  SPCS1 (104291938): signal peptidase complex subunit 1 [K12946; EC 3.4.-.-]
  SPCS2 (104291725): signal peptidase complex subunit 2 [K12947; EC 3.4.-.-]
  SPCS3 (104283801): signal peptidase complex subunit 3 [K12948; EC 3.4.-.-]
  SEC11C (104283817): signal peptidase complex catalytic subunit SEC11C [K13280; EC 3.4.21.89]
  SEC11A (104293612): signal peptidase complex catalytic subunit SEC11A isoform X1 [K13280; EC 3.4.21.89]
  IMMP1L (104293186): mitochondrial inner membrane protease subunit 1 [K09647; EC 3.4.21.-]
  IMMP2L (104282745): mitochondrial inner membrane protease subunit 2 [K09648; EC 3.4.21.-]
